Organism: Homo sapiens
Evidence: text mining, prediction, high-throughput screens or automatic expansion of pathway diagrams; not curated as such by hand

Text-mined or predicted regulation:
GSK3B (Glycogen synthase kinase-3 beta) acts on [this gene product] [NetworKIN; PMID 17570479]
MAPK10 (Mitogen-activated protein kinase 10) acts on [this gene product] [NetworKIN; PMID 17570479]
MAPK8 (Mitogen-activated protein kinase 8) acts on [this gene product] [NetworKIN; PMID 17570479]
E2F4 (Transcription factor E2F4) regulates transcription of [this gene product] [ENCODE-proximal, HTRIdb, PAZAR, DoRothEA confidence D; PMID 17531812]
Transcription factors without a cited paper, each regulates transcription of [this gene product]: CEBPA, CTCF, EGR1, ETS1, FOXA1, FOXP1, GATA2, GATA3, HNF4A, PRDM14, STAT1, TFAP2C, TP53 [PAZAR, DoRothEA confidence D]; HOXA9 [ReMap, DoRothEA confidence D]
Phosphorylation at Ser99 by GSK3B [KEA; PMID 17570479]; MAPK10 [KEA; PMID 17570479]
Phosphorylation at Ser471 by MAPK8 [KEA; PMID 17570479]

Target: RAD18
Identifier: Q9NS91
Protein name: E3 ubiquitin-protein ligase RAD18